Aminobenzoate degradation - Neisseria shayeganii
KEGG pathway nsg00627
Organism: Neisseria shayeganii (Prokaryotes > Bacteria > Betaproteobacteria > Neisseria)
Projected from a reference pathway through KEGG orthologs, so not all of it need apply to this organism.
Class: Metabolism > Xenobiotics biodegradation and metabolism

Reactions:
Phenol => 4-Hydroxybenzoate. 4-Hydroxybenzoate <=> Phenol + CO2 (R01238, EC 4.1.1.61). Catalysed by flavin prenyltransferase: H3L94_01725.
Benzamide => Benzoate. Benzamide + H2O <=> Benzoate + Ammonia (R05590, EC 3.5.1.4). Catalysed by amidase: H3L94_09575.
